L-leucine biosynthesis in Chimaeribacter coloradensis

Class: Amino-acid biosynthesis. Proteins placed by automatic annotation (unreviewed entries).

Sub-pathway: L-leucine from 3-methyl-2-oxobutanoate
Step 1 of 4: 2-isopropylmalate synthase (EC 2.3.3.13). Genes: leuA (CYR32_05750, A0A2N5E9C6)
  3-methyl-2-oxobutanoate + acetyl-CoA + H2O = (2S)-2-isopropylmalate + CoA + H(+) [RHEA:21524]
Step 2 of 4: 3-isopropylmalate dehydratase (EC 4.2.1.33). Genes: leuD (CYR32_05735, A0A2N5E9A2), leuC (CYR32_05740, A0A2N5E9B3)
  (2R,3S)-3-isopropylmalate = (2S)-2-isopropylmalate [RHEA:32287]
Step 3 of 4: 3-isopropylmalate dehydrogenase (EC 1.1.1.85). Genes: leuB (CYR32_05745, A0A2N5E9B1)
  (2R,3S)-3-isopropylmalate + NAD(+) = 4-methyl-2-oxopentanoate + CO2 + NADH [RHEA:32271]
Step 4 of 4: branched-chain-amino-acid transaminase (EC 2.6.1.42). Genes: ilvE (CYR32_18555, A0A2N5DUI9)
  L-isoleucine + 2-oxoglutarate = (S)-3-methyl-2-oxopentanoate + L-glutamate [RHEA:24801]
  L-valine + 2-oxoglutarate = 3-methyl-2-oxobutanoate + L-glutamate [RHEA:24813]
  L-leucine + 2-oxoglutarate = 4-methyl-2-oxopentanoate + L-glutamate [RHEA:18321]
